Pathway: Carbapenem biosynthesis - Mycetocola spongiae
KEGG pathway mspo00332
Organism: Mycetocola spongiae (Prokaryotes > Bacteria > Actinomycetota > Mycetocola)
Projected from a reference pathway through KEGG orthologs, so not all of it need apply to this organism.
Class: Metabolism > Biosynthesis of other secondary metabolites

Carbapenems are broad-spectrum beta-lactam antibiotics, which are often considered as the antibiotics of last resort. A naturally occurring carbapenem, thienamycin, was first discovered in Streptomyces cattleya. This diagram shows how a simple carbapenem, carbapenem-3-carboxylate, is synthesized from malonyl-CoA and pyrroline-5-carboxylate. For structurally complex carbapenems, such as thienamycin, olivanic acid, epi-thienamycin and carbapenems of the OA-6129 group, uncertainty remains about the mechanism and timing for the inversion of the C-5 carbapenam bridgehead, the desaturation of the C-2/C-3 bond and the attachment of the C-2 and C-6 side chains.

Reactions
  L-Glutamate => L-Glutamyl 5-phosphate. ATP + L-Glutamate <=> ADP + L-Glutamyl 5-phosphate (R00239, EC 2.7.2.11). Catalysed by glutamate 5-kinase: proB (KXZ72_01215).
  L-Glutamyl 5-phosphate => L-Glutamate 5-semialdehyde. L-Glutamate 5-semialdehyde + Orthophosphate + NADP+ <=> L-Glutamyl 5-phosphate + NADPH + H+ (R03313, EC 1.2.1.41). Catalysed by glutamate-5-semialdehyde dehydrogenase: KXZ72_01220.
